Pyrroloquinoline quinone biosynthesis in Pseudomonas savastanoi pv. phaseolicola 1448A

Class: Cofactor biosynthesis. Proteins placed by automatic annotation (unreviewed entries).

Other members. Genes: pqqF (PSPPH_4703, Q48CT8)
